FMN biosynthesis in Rugamonas fusca

Class: Cofactor biosynthesis. Proteins placed by automatic annotation (unreviewed entries).

Sub-pathway: FMN from riboflavin (ATP route)
Step 1 of 1: riboflavin kinase (EC 2.7.1.26); FAD synthase (EC 2.7.7.2). Genes: H3H36_08905 (A0A7W2I6H6)
  riboflavin + ATP = FMN + ADP + H(+) [RHEA:14357]
  FMN + ATP + H(+) = FAD + diphosphate [RHEA:17237]
